Galactose metabolism - Natronomonas salina
KEGG pathway nsal00052
Organism: Natronomonas salina (Prokaryotes > Archaea > Methanobacteriota > Natronomonas)
Derived from the reference map by orthology, which does not show that the pathway is active here.
Class: Metabolism > Carbohydrate metabolism

Reactions
- UDP-alpha-D-galactose <=> UDP-glucose. UDP-glucose <=> UDP-alpha-D-galactose (R00291, EC 5.1.3.2). Catalysed by UDP-glucose 4-epimerase: HWV07_17700, HWV07_05130, HWV07_06420, HWV07_06755, HWV07_06890, HWV07_06960, HWV07_17695.
- alpha-D-Glucose <=> alpha-D-Glucose 6-phosphate. ATP + alpha-D-Glucose <=> ADP + alpha-D-Glucose 6-phosphate (R01786, EC 2.7.1.2). Catalysed by glucokinase: HWV07_12455.
- D-Glucose 1-phosphate <=> alpha-D-Glucose 6-phosphate (R00959, EC 5.4.2.2). Catalysed by phosphomannomutase / phosphoglucomutase: glmM (HWV07_16480).
